MapMan bin: Redox homeostasis > tocopherol biosynthesis > phytyl-phosphate kinase (VTE6)
Species: Beta vulgaris
Database: MapMan bin assignment (PLAZA 5.0)
Identifier: 10.6.8
Parent bin: Redox homeostasis > tocopherol biosynthesis

Genes assigned to this bin (1):
- EL10Ac4g08415
